Organism: Fusarium verticillioides 7600. Proteins placed by automatic annotation (unreviewed entries).

Sub-pathway: phosphatidylglycerol from CDP-diacylglycerol
Step 1 of 2: CDP-diacylglycerol--glycerol-3-phosphate 1-phosphatidyltransferase (EC 2.7.8.5). Genes: FVEG_06661 (W7M4Y9)
  a CDP-1,2-diacyl-sn-glycerol + sn-glycerol 3-phosphate = a 1,2-diacyl-sn-glycero-3-phospho-(1'-sn-glycero-3'-phosphate) + CMP + H(+) [RHEA:12593]

Pathway: phosphatidylglycerol biosynthesis (phospholipid metabolism) in Fusarium verticillioides 7600.
